Dissolution of Fibrin Clot

Organism: Gallus gallus
Source: Reactome R-GGA-75205; GO: fibrinolysis (GO:0042730)

Inferred computationally, by protein orthology, from the curated human pathway; names of forms and residue numbers follow that pathway's proteins.

References, PMID: 9330876, 11460480, 10853003

Parent pathway: Hemostasis

Steps, following the curated links (steps without a link are placed after those that make their inputs):

1. crosslinked fibrin multimer + tissue plasminogen activator (one-chain) -> crosslinked fibrin multimer:tissue plasminogen activator (one-chain)
Equation: fibrin multimer, crosslinked + PLAT(36-562) → fibrin multimer, crosslinked:tissue plasminogen activator (one-chain)
Takes place in: extracellular region
Where:
  fibrin multimer, crosslinked:tissue plasminogen activator (one-chain) = complex of fibrin multimer, crosslinked, PLAT(36-562)
References, PMID: 2962641, 6433976, 7199524
Followed by: step 3

2. histidine-rich glycoprotein:plasminogen <-> histidine-rich glycoprotein + plasminogen
Equation: histidine-rich glycoprotein:plasminogen → PLG(20-810) + HRG
Takes place in: extracellular region
Where:
  histidine-rich glycoprotein:plasminogen = complex of PLG(20-810), HRG
References, PMID: 3011081, 9414276, 6448849
Followed by: step 3

3. crosslinked fibrin multimer:tissue plasminogen activator (one-chain) + plasminogen -> crosslinked fibrin multimer:tissue plasminogen activator (one-chain):plasminogen
Equation: PLG(20-810) + fibrin multimer, crosslinked:tissue plasminogen activator (one-chain) → fibrin multimer, crosslinked:tissue plasminogen activator (one-chain):plasminogen
Takes place in: extracellular region
Where:
  fibrin multimer, crosslinked:tissue plasminogen activator (one-chain):plasminogen = complex of PLG(20-810), fibrin multimer, crosslinked:tissue plasminogen activator (one-chain)
References, PMID: 7199524, 2318848
Followed by: step 4

4. crosslinked fibrin multimer:tissue plasminogen activator (one-chain):plasminogen -> crosslinked fibrin multimer:tissue plasminogen activator (one-chain) + plasmin
Equation: fibrin multimer, crosslinked:tissue plasminogen activator (one-chain):plasminogen → Plasmin + fibrin multimer, crosslinked:tissue plasminogen activator (one-chain)
Takes place in: extracellular region
Catalyst: fibrin multimer, crosslinked:tissue plasminogen activator (one-chain):plasminogen, serine-type endopeptidase activity (active unit: PLAT(36-562)) (EC 3.4.21.-)
Activators (+): ANXA2:S100A10 tetramer [external side of plasma membrane]
Where:
  Plasmin = complex of PLG(20-580), PLG(581-810)
  ANXA2:S100A10 tetramer = complex of 2 S100A10, 2 ANXA2
References, PMID: 23193360, 2962641, 7199524, 9886297, 23483454, 2496749
Followed by: step 9, step 8, step 5

5. crosslinked fibrin multimer:tissue plasminogen activator (one-chain) -> crosslinked fibrin multimer:tissue plasminogen activator (two-chain)
Equation: fibrin multimer, crosslinked:tissue plasminogen activator (one-chain) → fibrin multimer, crosslinked:tissue plasminogen activator (two-chain)
Takes place in: extracellular region
Catalyst: Plasmin, serine-type endopeptidase activity (EC 3.4.21.-)
Where:
  fibrin multimer, crosslinked:tissue plasminogen activator (two-chain) = complex of fibrin multimer, crosslinked, tissue plasminogen activator (two-chain)
  tissue plasminogen activator (two-chain) = complex of PLAT(36-310), PLAT(311-562)
References, PMID: 2962641, 2496749
Followed by: step 6

6. crosslinked fibrin multimer:tissue plasminogen activator (two-chain) + plasminogen -> crosslinked fibrin multimer:tissue plasminogen activator (two-chain):plasminogen
Equation: PLG(20-810) + fibrin multimer, crosslinked:tissue plasminogen activator (two-chain) → fibrin multimer, crosslinked:tissue plasminogen activator (two-chain):plasminogen
Takes place in: extracellular region
Where:
  fibrin multimer, crosslinked:tissue plasminogen activator (two-chain):plasminogen = complex of PLG(20-810), fibrin multimer, crosslinked:tissue plasminogen activator (two-chain)
References, PMID: 2962641
Followed by: step 7

7. crosslinked fibrin multimer:tissue plasminogen activator (two-chain):plasminogen -> crosslinked fibrin multimer:tissue plasminogen activator (two-chain) + plasmin
Equation: fibrin multimer, crosslinked:tissue plasminogen activator (two-chain):plasminogen → fibrin multimer, crosslinked:tissue plasminogen activator (two-chain) + Plasmin
Takes place in: extracellular region
Catalyst: fibrin multimer, crosslinked:tissue plasminogen activator (two-chain):plasminogen, serine-type endopeptidase activity (active unit: tissue plasminogen activator (two-chain)) (EC 3.4.21.-)
References, PMID: 2962641, 2318848
Followed by: step 9, step 8

8. alpha-2-antiplasmin + plasmin -> alpha-2-antiplasmin:plasmin
Equation: Plasmin + SERPINF2 → alpha-2-antiplasmin:plasmin
Takes place in: extracellular region
Catalyst: SERPINF2, serine-type endopeptidase inhibitor activity
Where:
  alpha-2-antiplasmin:plasmin = complex of Plasmin, SERPINF2
References, PMID: 134998, 2440681

9. fibrin multimer, crosslinked -> fibrin digestion products (plasmin)
Equation: fibrin multimer, crosslinked → fibrin digestion products (plasmin)
Takes place in: extracellular region
Catalyst: Plasmin, serine-type endopeptidase activity (EC 3.4.21.-)
References, PMID: 9330876, 2318848

10. PLG(20-810) binds aprotinin
Equation: fibrin multimer, crosslinked:tissue plasminogen activator (one-chain):plasminogen + BPTI (6570) → PLG(20-810):aprotinin
Takes place in: extracellular region
Where:
  PLG(20-810):aprotinin = complex of fibrin multimer, crosslinked:tissue plasminogen activator (one-chain):plasminogen, BPTI (6570)
References, PMID: 33143316, 15277296, 17666018

11. PLG(20-810) binds anti-fibrinolytics
Equation: fibrin multimer, crosslinked:tissue plasminogen activator (one-chain):plasminogen + anti-fibrinolytics → PLG(20-810):anti-fibrinolytics
Takes place in: extracellular region
Where:
  anti-fibrinolytics = any of CL-65336, EACA
  CL-65336 = tranexamic acid [Guide to Pharmacology:6573]
  EACA = 6-aminocaproic acid [Guide to Pharmacology:6574]
  PLG(20-810):anti-fibrinolytics = complex of fibrin multimer, crosslinked:tissue plasminogen activator (one-chain):plasminogen, anti-fibrinolytics
References, PMID: 24900876, 12007600, 17666018

12. plasminogen + histidine-rich glycoprotein -> plasminogen:histidine-rich glycoprotein
Equation: HRG [plasma membrane] + PLG(20-810) [extracellular region] → PLG(20-810):HRG [plasma membrane]
Activators (+): Zn2+ [extracellular region]
Where:
  PLG(20-810):HRG = complex of HRG, PLG(20-810)
References, PMID: 15220341

13. histidine-rich glycoprotein + plasminogen <-> histidine-rich glycoprotein:plasminogen
Equation: PLG(20-810) + HRG → histidine-rich glycoprotein:plasminogen
Takes place in: extracellular region
References, PMID: 3011081, 9414276, 6448849

Participating genes (7): 6570, ANXA2, HRG, PLAT, PLG, S100A10, SERPINF2